Organism: Thermomicrobium roseum DSM 5159. Proteins placed by automatic annotation (unreviewed entries).

Member: 7-cyano-7-deazaguanine synthase (EC 6.3.4.20). Genes: queC (trd_1798, B9L187)
  7-carboxy-7-carbaguanine + NH4(+) + 2 ATP = 7-cyano-7-carbaguanine + 2 AMP + 2 diphosphate + 2 H(+) [RHEA:27982]

Pathway: 7-cyano-7-deazaguanine biosynthesis (purine metabolism) in Thermomicrobium roseum DSM 5159.
